# DNA damage response > homologous recombination repair (HR) > Smc5-Smc6 complex > NSE2-SMC5-SMC6 subcomplex > component SMC6

Organism: Gossypium hirsutum
Source: MapMan bin assignment (PLAZA 5.0)

Genes assigned to this bin (2):
- Gohir.A12G197800
- Gohir.D12G200300

Identifier: 14.3.6.1.2
Parent bin: DNA damage response > homologous recombination repair (HR) > Smc5-Smc6 complex > NSE2-SMC5-SMC6 subcomplex
